RNA polymerase - Tepidimonas sp. HKU77
KEGG pathway tek03020
Organism: Tepidimonas sp. HKU77 (Prokaryotes > Bacteria > Betaproteobacteria > Tepidimonas)
The steps and any description are KEGG's general ones. This genome's genes are matched to them by orthology.
Only part of this genome's gene assignments is listed here.
Class: Genetic Information Processing > Transcription

[Genes]
rpoB (ACPP3B_06970): DNA-directed RNA polymerase subunit beta [K03043; EC 2.7.7.6]
rpoC (ACPP3B_06975): DNA-directed RNA polymerase subunit beta' [K03046; EC 2.7.7.6]
rpoZ (ACPP3B_01755): DNA-directed RNA polymerase subunit omega [K03060; EC 2.7.7.6]
